L-lysine biosynthesis via DAP pathway in Petrocella atlantisensis

Class: Amino-acid biosynthesis. Proteins placed by automatic annotation (unreviewed entries).

Sub-pathway: (S)-tetrahydrodipicolinate from L-aspartate
Step 1 of 4: aspartate kinase (EC 2.7.2.4). Genes: lysCA (PATL70BA_1009, A0A3P7P9N7), dapG (PATL70BA_0414, A0A3P7PP50)
  L-aspartate + ATP = 4-phospho-L-aspartate + ADP [RHEA:23776]
Step 3 of 4: 4-hydroxy-tetrahydrodipicolinate synthase (EC 4.3.3.7). Genes: dapA (PATL70BA_1467, A0A3P7RXI1)
  L-aspartate 4-semialdehyde + pyruvate = (2S,4S)-4-hydroxy-2,3,4,5-tetrahydrodipicolinate + H2O + H(+) [RHEA:34171]
Step 4 of 4: 4-hydroxy-tetrahydrodipicolinate reductase (EC 1.17.1.8). Genes: dapB (PATL70BA_1468, A0A3P7PAZ5)
  (S)-2,3,4,5-tetrahydrodipicolinate + NAD(+) + H2O = (2S,4S)-4-hydroxy-2,3,4,5-tetrahydrodipicolinate + NADH + H(+) [RHEA:35323]
  (S)-2,3,4,5-tetrahydrodipicolinate + NADP(+) + H2O = (2S,4S)-4-hydroxy-2,3,4,5-tetrahydrodipicolinate + NADPH + H(+) [RHEA:35331]

Sub-pathway: DL-2,6-diaminopimelate from LL-2,6-diaminopimelate
Step 1 of 1: diaminopimelate epimerase (EC 5.1.1.7). Genes: dapF (PATL70BA_0668, A0A3P7P8K1)
  (2S,6S)-2,6-diaminopimelate = meso-2,6-diaminopimelate [RHEA:15393]

Sub-pathway: L-lysine from DL-2,6-diaminopimelate
Step 1 of 1: diaminopimelate decarboxylase (EC 4.1.1.20). Genes: lysA (PATL70BA_0610, A0A3P7P8D3)
  meso-2,6-diaminopimelate + H(+) = L-lysine + CO2 [RHEA:15101]
